Exchange and demand reactions in Aliicoccus persicus IBRC M10081
Subsystem of EMBL GEMs Aliicoccus persicus IBRC M10081, a genome-scale metabolic model of Aliicoccus persicus IBRC M10081. It holds 116 reactions.

Boundary reactions, extracellular space, both ways: D-Glucose; H2O; 2',3'-Cyclic AMP; 2',3'-Cyclic CMP; 2',3'-Cyclic GMP; 2',3'-Cyclic UMP; Meso-2,6-Diaminoheptanedioate; H+; L-Leucine; 3'-AMP; 3'-cmp; 3'-GMP; 3-Oxoadipate; 3'-UMP; L-Alanine; Chloride; Acetaldehyde; Choline; Phosphate; Riboflavin; Ammonium; L-Malate; D-Alanyl-D-alanine; L-Asparagine; D-Alanine; L-Glutamine; Glycine; L-Threonine; L-Arginine; Cys-Gly; Maltose; Maltotriose; D Arabinose; L-Lysine; Ornithine; Potassium; L-Proline; Methanol; R R 2 3 Butanediol; Butyrate (n-C4:0); Calcium; 1,5-Diaminopentane; Magnesium; Mn2+; Co2+; Zinc; Succinate; Formate; CO2; Coenzyme A; L-Carnitine; Cu2+; Cu+; O2; L-Cystathionine; L-Glutamate; D-Serine; Ethanolamine; D-Fructose 6-phosphate; Fe2+; Glycerophosphoglycerol; Galactitol; Reduced glutathione; D-Gluconate; D-Glucuronate; D-Glutamate; Glycerol 3-phosphate; D-Glyceraldehyde; Glycine betaine; Glycolate; Guanosine; Oxidized glutathione; Hydrogen peroxide; Guanine; Hydrogen sulfide; L-Histidine; 4-Hydroxyphenylacetate; Hypoxanthine; Indole 3 acetaldehyde; L-Isoleucine; Myo-Inositol; L-alanine-L-glutamate; L-Lactate; D-Mannose 1-phosphate; D-Mannose 6-phosphate; Two linked disacharide pentapeptide murein units (uncrosslinked, middle of chain); Two disacharide linked murein units, pentapeptide crosslinked tetrapeptide (A2pm->D-ala) (middle of chain); Two disacharide linked murein units, pentapeptide corsslinked tripeptide (A2pm->A2pm) (middle of chain); Three linked disacharide pentapeptide murein units (uncrosslinked, middle of chain); Three disacharide linked murein units (pentapeptide crosslinked tetrapeptide (A2pm->D-ala) tetrapeptide corsslinked tetrapeptide (A2pm->D-ala)) (middle of chain); L-Methionine; L Methionine S oxide; L methionine R oxide; Molybdate; Undecaprenyl-diphospho-N-acetylmuramoyl-(N-acetylglucosamine)-L-ala-D-glu-meso-2,6-diaminopimeloyl-D-ala-D-ala; Undecaprenyl diphosphate; Methanesulfonate; NMN; (R)-Pantothenate; L-Prolinylglycine; O-Phospho-L-serine; Putrescine; Pullulan (n=1200 repeat units, alpha-1,4 and alph-1,6 bounds); Sulfate; L-Tryptophan; L-Valine; Raffinose; Spermidine; Urea; Sulfur; Sucrose; Thiamin; Undecaprenyl phosphate; Uracil.
Boundary reactions, cytosol, leaves the system: Bis-molybdopterin guanine dinucleotide; Heme O.